A KEGG organism pathway
Organism: Temnothorax americanus (Eukaryotes > Animals > Insects > Hymenoptera)
Projected from a reference pathway through KEGG orthologs, so not all of it need apply to this organism.
Only part of this genome's gene assignments is listed here.

[Reaction sequence 1]
1) L-Leucine <=> 4-Methyl-2-oxopentanoate. L-Leucine + 2-Oxoglutarate <=> 4-Methyl-2-oxopentanoate + L-Glutamate (R01090, EC 2.6.1.42). Catalysed by branched-chain amino acid aminotransferase: Bcat (143905705).
2) 4-Methyl-2-oxopentanoate + Enzyme N6-(lipoyl)lysine => [Dihydrolipoyllysine-residue (2-methylpropanoyl)transferase] S-(3-methylbutanoyl)dihydrolipoyllysine. 4-Methyl-2-oxopentanoate + Thiamin diphosphate <=> 3-Methyl-1-hydroxybutyl-ThPP + CO2 (R07601, EC 1.2.4.4). Catalysed by 2-oxoisovalerate dehydrogenase E1 component subunit alpha: Bckdha (143896826); 2-oxoisovalerate dehydrogenase E1 component subunit beta: Bckdhb (143900535). Then: 3-Methyl-1-hydroxybutyl-ThPP + Enzyme N6-(lipoyl)lysine <=> [Dihydrolipoyllysine-residue (2-methylpropanoyl)transferase] S-(3-methylbutanoyl)dihydrolipoyllysine + Thiamin diphosphate (R07602, EC 1.2.4.4). Catalysed by 2-oxoisovalerate dehydrogenase E1 component subunit alpha: Bckdha; 2-oxoisovalerate dehydrogenase E1 component subunit beta: Bckdhb.
3) [Dihydrolipoyllysine-residue (2-methylpropanoyl)transferase] S-(3-methylbutanoyl)dihydrolipoyllysine => 3-Methylbutanoyl-CoA + Enzyme N6-(dihydrolipoyl)lysine. 3-Methylbutanoyl-CoA + Enzyme N6-(dihydrolipoyl)lysine <=> CoA + [Dihydrolipoyllysine-residue (2-methylpropanoyl)transferase] S-(3-methylbutanoyl)dihydrolipoyllysine (R04097, EC 2.3.1.168). Catalysed by 2-oxoisovalerate dehydrogenase E2 component (dihydrolipoyl transacylase): Dbct (143904298).
4) Enzyme N6-(dihydrolipoyl)lysine => Enzyme N6-(lipoyl)lysine. Enzyme N6-(dihydrolipoyl)lysine + NAD+ <=> Enzyme N6-(lipoyl)lysine + NADH + H+ (R07618, EC 1.8.1.4). Catalysed by dihydrolipoyl dehydrogenase: 143899618.
5) From the product of step 3: 3-Methylbutanoyl-CoA => 3-Methylcrotonyl-CoA. 3-Methylbutanoyl-CoA + FAD <=> 3-Methylcrotonyl-CoA + FADH2 (R04095, EC 1.3.8.7). Catalysed by acyl-CoA dehydrogenase: Mcad (143908697).
6) 3-Methylcrotonyl-CoA => 3-Methylglutaconyl-CoA. ATP + 3-Methylcrotonyl-CoA + HCO3- <=> ADP + Orthophosphate + 3-Methylglutaconyl-CoA (R04138, EC 6.4.1.4). Catalysed by 3-methylcrotonyl-CoA carboxylase beta subunit: Mccc2 (143901027).
7) 3-Methylglutaconyl-CoA <=> (S)-3-Hydroxy-3-methylglutaryl-CoA. (S)-3-Hydroxy-3-methylglutaryl-CoA <=> 3-Methylglutaconyl-CoA + H2O (R02085, EC 4.2.1.18). Catalysed by methylglutaconyl-CoA hydratase: 143898036.
8) (S)-3-Hydroxy-3-methylglutaryl-CoA => Acetoacetate. (S)-3-Hydroxy-3-methylglutaryl-CoA <=> Acetyl-CoA + Acetoacetate (R01360, EC 4.1.3.4). Catalysed by hydroxymethylglutaryl-CoA lyase: Hmgcl (143907968).

[Further reactions]
  3-Methyl-2-oxobutanoic acid + Thiamin diphosphate => 2-Methyl-1-hydroxypropyl-ThPP. 3-Methyl-2-oxobutanoic acid + Thiamin diphosphate <=> 2-Methyl-1-hydroxypropyl-ThPP + CO2 (R07599, EC 1.2.4.4). Catalysed by 2-oxoisovalerate dehydrogenase E1 component subunit alpha: Bckdha; 2-oxoisovalerate dehydrogenase E1 component subunit beta: Bckdhb.
  2-Methyl-1-hydroxypropyl-ThPP + Enzyme N6-(lipoyl)lysine <=> [Dihydrolipoyllysine-residue (2-methylpropanoyl)transferase] S-(2-methylpropanoyl)dihydrolipoyllysine + Thiamin diphosphate (R07600, EC 1.2.4.4). Catalysed by 2-oxoisovalerate dehydrogenase E1 component subunit alpha: Bckdha; 2-oxoisovalerate dehydrogenase E1 component subunit beta: Bckdhb.
  (S)-3-Methyl-2-oxopentanoic acid + Thiamin diphosphate => 2-Methyl-1-hydroxybutyl-ThPP. (S)-3-Methyl-2-oxopentanoic acid + Thiamin diphosphate <=> 2-Methyl-1-hydroxybutyl-ThPP + CO2 (R07603, EC 1.2.4.4). Catalysed by 2-oxoisovalerate dehydrogenase E1 component subunit alpha: Bckdha; 2-oxoisovalerate dehydrogenase E1 component subunit beta: Bckdhb.
  Enzyme N6-(lipoyl)lysine + 2-Methyl-1-hydroxybutyl-ThPP => [Dihydrolipoyllysine-residue (2-methylpropanoyl)transferase] S-(2-methylbutanoyl)dihydrolipoyllysine + Thiamin diphosphate. 2-Methyl-1-hydroxybutyl-ThPP + Enzyme N6-(lipoyl)lysine <=> [Dihydrolipoyllysine-residue (2-methylpropanoyl)transferase] S-(2-methylbutanoyl)dihydrolipoyllysine + Thiamin diphosphate (R07604, EC 1.2.4.4). Catalysed by 2-oxoisovalerate dehydrogenase E1 component subunit alpha: Bckdha; 2-oxoisovalerate dehydrogenase E1 component subunit beta: Bckdhb.
  [Dihydrolipoyllysine-residue (2-methylpropanoyl)transferase] S-(2-methylbutanoyl)dihydrolipoyllysine => (S)-2-Methylbutanoyl-CoA + Enzyme N6-(dihydrolipoyl)lysine. (S)-2-Methylbutanoyl-CoA + Enzyme N6-(dihydrolipoyl)lysine <=> CoA + [Dihydrolipoyllysine-residue (2-methylpropanoyl)transferase] S-(2-methylbutanoyl)dihydrolipoyllysine (R03174, EC 2.3.1.168). Catalysed by 2-oxoisovalerate dehydrogenase E2 component (dihydrolipoyl transacylase): Dbct.
  (S)-2-Methylbutanoyl-CoA => 2-Methylbut-2-enoyl-CoA. (S)-2-Methylbutanoyl-CoA + Acceptor <=> 2-Methylbut-2-enoyl-CoA + Reduced acceptor (R03172, EC 1.3.8.1, 1.3.8.7). Catalysed by butyryl-CoA dehydrogenase: Arc42 (143906012); acyl-CoA dehydrogenase: Mcad.
  2-Methylbut-2-enoyl-CoA => (2S,3S)-3-Hydroxy-2-methylbutanoyl-CoA. (2S,3S)-3-Hydroxy-2-methylbutanoyl-CoA <=> 2-Methylbut-2-enoyl-CoA + H2O (R04204, EC 4.2.1.17). Catalysed by enoyl-CoA hydratase: Echs1 (143908633); enoyl-CoA hydratase / long-chain 3-hydroxyacyl-CoA dehydrogenase: Mtpalpha (143897728).
  (2S,3S)-3-Hydroxy-2-methylbutanoyl-CoA <=> 2-Methylacetoacetyl-CoA. (2S,3S)-3-Hydroxy-2-methylbutanoyl-CoA + NAD+ <=> 2-Methylacetoacetyl-CoA + NADH + H+ (R04203, EC 1.1.1.178, 1.1.1.35). Catalysed by 3-hydroxyacyl-CoA dehydrogenase / 3-hydroxy-2-methylbutyryl-CoA dehydrogenase: Scu (143905227).
  2-Methylacetoacetyl-CoA => Propanoyl-CoA + Acetyl-CoA. Propanoyl-CoA + Acetyl-CoA <=> CoA + 2-Methylacetoacetyl-CoA (R00927, EC 2.3.1.16). Catalysed by acetyl-CoA acyltransferase 2: Yip2 (143897016); acetyl-CoA acyltransferase: Mtpbeta (143901225).
  Acetyl-CoA <=> Acetoacetyl-CoA. 2 Acetyl-CoA <=> CoA + Acetoacetyl-CoA (R00238, EC 2.3.1.16, 2.3.1.9). Catalysed by acetyl-CoA C-acetyltransferase: Acat1 (143894618), Acat2 (143908296); acetyl-CoA acyltransferase 2: Yip2; acetyl-CoA acyltransferase: Mtpbeta.
  Acetyl-CoA + Acetoacetyl-CoA => (S)-3-Hydroxy-3-methylglutaryl-CoA. (S)-3-Hydroxy-3-methylglutaryl-CoA + CoA <=> Acetyl-CoA + H2O + Acetoacetyl-CoA (R01978, EC 2.3.3.10). Catalysed by hydroxymethylglutaryl-CoA synthase: Hmgs (143906458).
  [Dihydrolipoyllysine-residue (2-methylpropanoyl)transferase] S-(2-methylpropanoyl)dihydrolipoyllysine => 2-Methylpropanoyl-CoA + Enzyme N6-(dihydrolipoyl)lysine. 2-Methylpropanoyl-CoA + Enzyme N6-(dihydrolipoyl)lysine <=> CoA + [Dihydrolipoyllysine-residue (2-methylpropanoyl)transferase] S-(2-methylpropanoyl)dihydrolipoyllysine (R02662, EC 2.3.1.168). Catalysed by 2-oxoisovalerate dehydrogenase E2 component (dihydrolipoyl transacylase): Dbct.
  2-Methylpropanoyl-CoA => 2-Methylprop-2-enoyl-CoA. 2-Methylpropanoyl-CoA + Acceptor <=> 2-Methylprop-2-enoyl-CoA + Reduced acceptor (R02661, EC 1.3.8.1, 1.3.8.7). Catalysed by butyryl-CoA dehydrogenase: Arc42; acyl-CoA dehydrogenase: Mcad.
  2-Methylprop-2-enoyl-CoA => (S)-3-Hydroxyisobutyryl-CoA. 2-Methylprop-2-enoyl-CoA + H2O <=> (S)-3-Hydroxyisobutyryl-CoA (R04224, EC 4.2.1.17). Catalysed by enoyl-CoA hydratase: Echs1; enoyl-CoA hydratase / long-chain 3-hydroxyacyl-CoA dehydrogenase: Mtpalpha.
  (S)-3-Hydroxyisobutyryl-CoA => (S)-3-Hydroxyisobutyrate. (S)-3-Hydroxyisobutyryl-CoA + H2O <=> CoA + (S)-3-Hydroxyisobutyrate (R05064, EC 3.1.2.4). Catalysed by 3-hydroxyisobutyryl-CoA hydrolase: Hibch (143894949).
  (S)-3-Hydroxyisobutyrate <=> (S)-Methylmalonate semialdehyde. (S)-3-Hydroxyisobutyrate + NAD+ <=> (S)-Methylmalonate semialdehyde + NADH + H+ (R05066, EC 1.1.1.31). Catalysed by 3-hydroxyisobutyrate/3-hydroxypropionate dehydrogenase: 143895896.
  (S)-Methylmalonate semialdehyde => Methylmalonate. (S)-Methylmalonate semialdehyde + NAD+ + H2O <=> Methylmalonate + NADH + H+ (R03869, EC 1.2.1.3). Catalysed by aldehyde dehydrogenase (NAD+): Aldh (143896152), 143908194; aldehyde dehydrogenase family 7 member A1: Aldh7a1 (143904178).
  3-Methylcrotonyl-CoA <=> 3-Hydroxyisovaleryl-CoA. 3-Hydroxyisovaleryl-CoA <=> 3-Methylcrotonyl-CoA + H2O (R04137, EC 4.2.1.17). Catalysed by enoyl-CoA hydratase: Echs1; enoyl-CoA hydratase / long-chain 3-hydroxyacyl-CoA dehydrogenase: Mtpalpha.
  Acetoacetate <=> Acetoacetyl-CoA. Succinyl-CoA + Acetoacetate <=> Succinate + Acetoacetyl-CoA (R00410, EC 2.8.3.5). Catalysed by 3-oxoacid CoA-transferase: Scot (143897531).
  L-Valine <=> 3-Methyl-2-oxobutanoic acid. L-Valine + 2-Oxoglutarate <=> 3-Methyl-2-oxobutanoic acid + L-Glutamate (R01214, EC 2.6.1.42). Catalysed by branched-chain amino acid aminotransferase: Bcat.
  2-Methyl-3-oxopropanoate => Propanoyl-CoA. 2-Methyl-3-oxopropanoate + CoA + NAD+ <=> Propanoyl-CoA + CO2 + NADH + H+ (R00922, EC 1.2.1.27). Catalysed by malonate-semialdehyde dehydrogenase (acetylating) / methylmalonate-semialdehyde dehydrogenase: 143896646.
  L-Isoleucine <=> (S)-3-Methyl-2-oxopentanoic acid. L-Isoleucine + 2-Oxoglutarate <=> (S)-3-Methyl-2-oxopentanoic acid + L-Glutamate (R02199, EC 2.6.1.42). Catalysed by branched-chain amino acid aminotransferase: Bcat.
  L-3-Aminoisobutanoate <=> (S)-Methylmalonate semialdehyde. L-3-Aminoisobutanoate + 2-Oxoglutarate <=> (S)-Methylmalonate semialdehyde + L-Glutamate (R04188, EC 2.6.1.22). Catalysed by 4-aminobutyrate aminotransferase / (S)-3-amino-2-methylpropionate transaminase: Gabat (143906741).

This pathway is Valine, leucine and isoleucine degradation - Temnothorax americanus.
KEGG pathway tame00280
Class: Metabolism > Amino acid metabolism

[Modules complete in this genome]
  Leucine degradation, leucine => acetoacetate + acetyl-CoA (M00036)
